Organism: Sulfitobacter indolifex DSM 14862, genome GCF_022788655.1 (Alphaproteobacteria); 9 of 12 orthologous groups of one pathway present.

- AtpA, FoF1-type ATP synthase, alpha subunit (COG0056; EC 7.1.2.2): DSM14862_RS03295 (WP_007118992.1, 512 aa)
  ATP + H2O + 4 H(+)(in) = ADP + phosphate + 5 H(+)(out)
- AtpD, FoF1-type ATP synthase, beta subunit (COG0055; EC 7.1.2.2): DSM14862_RS03305 (WP_007118994.1, 474 aa)
  ATP + H2O + 4 H(+)(in) = ADP + phosphate + 5 H(+)(out)
- AtpG, FoF1-type ATP synthase, gamma subunit (COG0224; EC 7.1.2.2): DSM14862_RS03300 (WP_007118993.1, 293 aa)
  ATP + H2O + 4 H(+)(in) = ADP + phosphate + 5 H(+)(out)
- AtpH, FoF1-type ATP synthase, delta subunit (COG0712; EC 7.1.2.2): DSM14862_RS03290 (WP_208855089.1, 186 aa)
  ATP + H2O + 4 H(+)(in) = ADP + phosphate + 5 H(+)(out)
- AtpC, FoF1-type ATP synthase, epsilon subunit (COG0355; EC 7.1.2.2): DSM14862_RS03310 (WP_007118995.1, 146 aa)
  ATP + H2O + 4 H(+)(in) = ADP + phosphate + 5 H(+)(out)
- AtpB, FoF1-type ATP synthase, membrane subunit a (COG0356; EC 7.1.2.2): DSM14862_RS14625 (WP_007118047.1, 253 aa)
  ATP + H2O + 4 H(+)(in) = ADP + phosphate + 5 H(+)(out)
- AtpF, FoF1-type ATP synthase, membrane subunit b or b' (COG0711; EC 7.1.2.2): DSM14862_RS14610 (WP_040700679.1, 186 aa), DSM14862_RS14615 (WP_243254379.1, 160 aa)
  ATP + H2O + 4 H(+)(in) = ADP + phosphate + 5 H(+)(out)
- AtpE, FoF1-type ATP synthase, membrane subunit c/Archaeal/vacuolar-type H+-ATPase, subunit K (COG0636; EC 7.1.2.2): DSM14862_RS14620 (WP_007118046.1, 74 aa)
  ATP + H2O + 4 H(+)(in) = ADP + phosphate + 5 H(+)(out)
- AtpZ, FoF1-type ATP synthase AtpZ/Atp1/AtpQ subunit, putative Ca2+/Mg2+ transporter (COG5336; EC 7.1.2.2): DSM14862_RS14630 (WP_007118048.1, 116 aa)
  ATP + H2O + 4 H(+)(in) = ADP + phosphate + 5 H(+)(out)
Not found in this genome: AtpI (COG3312), Atp1 (COG5756), AtpR (COG5757)

Pathway or system: FoF1-type ATP synthase.
